Organism: Hydrogenophaga borbori. Proteins placed by automatic annotation (unreviewed entries).

Member: apolipoprotein N-acyltransferase (EC 2.3.1.269). Genes: lnt (DY262_09030, A0A372EJN0)
  N-terminal S-1,2-diacyl-sn-glyceryl-L-cysteinyl-[lipoprotein] + a glycerophospholipid = N-acyl-S-1,2-diacyl-sn-glyceryl-L-cysteinyl-[lipoprotein] + a 2-acyl-sn-glycero-3-phospholipid + H(+) [RHEA:48228]

Pathway: lipoprotein biosynthesis (N-acyl transfer) (protein modification) in Hydrogenophaga borbori.
